Protoporphyrin-IX biosynthesis in Flavobacterium subsaxonicum WB 4.1-42 = DSM 21790

Class: Porphyrin-containing compound metabolism. Proteins placed by automatic annotation (unreviewed entries).

Sub-pathway: 5-aminolevulinate from L-glutamyl-tRNA(Glu)
Step 1 of 2: glutamyl-tRNA reductase (EC 1.2.1.70). Genes: hemA (Q766_10950, A0A0A2MWP7)
  (S)-4-amino-5-oxopentanoate + tRNA(Glu) + NADP(+) = L-glutamyl-tRNA(Glu) + NADPH + H(+) [RHEA:12344]
Step 2 of 2: glutamate-1-semialdehyde 2,1-aminomutase (EC 5.4.3.8). Genes: hemL (Q766_05295, A0A0A2MRW6)
  (S)-4-amino-5-oxopentanoate = 5-aminolevulinate [RHEA:14265]

Sub-pathway: coproporphyrinogen-III from 5-aminolevulinate
Step 1 of 4: porphobilinogen synthase (EC 4.2.1.24). Genes: Q766_10990 (A0A0A2MME7)
  2 5-aminolevulinate = porphobilinogen + 2 H2O + H(+) [RHEA:24064]
Step 4 of 4: uroporphyrinogen decarboxylase (EC 4.1.1.37). Genes: hemE (Q766_10965, A0A0A2MME2)
  uroporphyrinogen III + 4 H(+) = coproporphyrinogen III + 4 CO2 [RHEA:19865]

Sub-pathway: protoporphyrinogen-IX from coproporphyrinogen-III (AdoMet route)
Step 1 of 1: coproporphyrinogen dehydrogenase (EC 1.3.98.3). Genes: Q766_02210 (A0A0A2MTZ1)
  coproporphyrinogen III + 2 S-adenosyl-L-methionine = protoporphyrinogen IX + 2 5'-deoxyadenosine + 2 L-methionine + 2 CO2 [RHEA:15425]

Sub-pathway: protoporphyrin-IX from protoporphyrinogen-IX
Step 1 of 1. Genes: Q766_10920 (A0A0A2MK26)
  protoporphyrinogen IX + 3 A = protoporphyrin IX + 3 AH2 [RHEA:62000]
